Organism: Drosophila melanogaster

Ligands in cell-cell communication lists:
- CG13748: listed by FlyPhoneDB2; other; moderate rank; prediction
- CG16704: listed by FlyPhoneDB2; other; moderate rank; prediction

Receptor: Try29F